MapMan bin: Cell wall organisation > hemicellulose > arabinogalactan > modification
Species: Panicum hallii
Database: MapMan bin assignment (PLAZA 5.0)
Identifier: 21.2.5.2
Parent bin: Cell wall organisation > hemicellulose > arabinogalactan
Child terms with annotated genes: Cell wall organisation > hemicellulose > arabinogalactan > modification > beta-1,3-galactosidase (GH43) (2)

Cell wall organisation > hemicellulose > arabinogalactan > modification > beta-1,3-galactosidase (GH43) (2):
Pahal.5G069900 Pahal.9G564700
